Menaquinone biosynthesis in Eleutherodactylus coqui

Class: Quinol/quinone metabolism. Proteins placed by automatic annotation (unreviewed entries).

Member: 4-hydroxybenzoate polyprenyltransferase (EC 2.5.1.39). Genes: GDO78_010896 (A0A8J6F7X1)
  menadiol + (2E,6E,10E)-geranylgeranyl diphosphate = menaquinol-4 + diphosphate [RHEA:74083]
  all-trans-decaprenyl diphosphate + 4-hydroxybenzoate = 4-hydroxy-3-(all-trans-decaprenyl)benzoate + diphosphate [RHEA:44564]
